Starch and sucrose metabolism in Parabacteroides merdae ERR2230111
Subsystem of AGORA2 Parabacteroides merdae ERR2230111, a genome-scale metabolic model of Parabacteroides merdae ERR2230111, version 2.01. It holds 13 reactions and 13 genes.
Reactions are grouped by the subsystem they have in other AGORA2 strains.

- Maltose + maltotriose → D-glucose + Maltotetraose in the cytoplasm. Amylomaltase (maltotriose) (EC 2.4.1.25), encoded by ERR2230111.contigs.RAST.CDS.766. MetaNetX MNXR94163.
- Water + alpha-Methyl-D-glucoside ⇌ D-glucose + methanol in the cytoplasm. beta-glucosidase (methyl-alpha-D-glucoside) (EC 3.2.1.21), encoded by ERR2230111.contigs.RAST.CDS.769 or ERR2230111.contigs.RAST.CDS.2140 or ERR2230111.contigs.RAST.CDS.1810. MetaNetX MNXR94312.
- Water + beta-Methylglucoside ⇌ D-glucose + methanol in the cytoplasm. beta-glucosidase (EC 3.2.1.21), encoded by ERR2230111.contigs.RAST.CDS.1810 or ERR2230111.contigs.RAST.CDS.2140 or ERR2230111.contigs.RAST.CDS.769. MetaNetX MNXR94313.
- Maltose + Maltotetraose → D-glucose + maltopentaose in the cytoplasm. Amylomaltase (maltotetraose) (EC 2.4.1.25), encoded by ERR2230111.contigs.RAST.CDS.766. MetaNetX MNXR94164.
- Maltose + maltopentaose → D-glucose + Maltohexaose in the cytoplasm. Amylomaltase (maltopentaose) (EC 2.4.1.25), encoded by ERR2230111.contigs.RAST.CDS.766. MetaNetX MNXR94165.
- Maltose + Maltohexaose → D-glucose + maltoheptaose in the cytoplasm. Amylomaltase (maltohexaose) (EC 2.4.1.25), encoded by ERR2230111.contigs.RAST.CDS.766. MetaNetX MNXR94166.
- 8 Water + starch, structure 1 (1,6-{7[1,4-Glc], 4[1,4-Glc]}) → 8 D-glucose + starch, structure 2 (1,6-{2[1,4-Glc], [1,4-Glc]}) in the periplasm. Alpha-Amylase, Extracellular (Strch1 -> Strch2), periplasmatic, no gene assigned.
- Water + starch, structure 2 (1,6-{2[1,4-Glc], [1,4-Glc]}) → D-glucose + Maltose in the periplasm. Oligo-1, 6-Glucosidase (Strch2 ->Strch3), Extracellular, periplasmatic, no gene assigned.
- cellobiose + Water → 2 D-glucose in the cytoplasm. 1,4-beta-D-Glucan glucohydrolase (EC 3.2.1.21), encoded by ERR2230111.contigs.RAST.CDS.2140 or ERR2230111.contigs.RAST.CDS.769 or ERR2230111.contigs.RAST.CDS.1810. MetaNetX MNXR6106.
- Glycogen + hydrogenphosphate → D-Glucose 1-phosphate in the cytoplasm. glycogen phosphorylase, encoded by ERR2230111.contigs.RAST.CDS.1289. MetaNetX MNXR93939.
- Water + Maltose → 2 D-glucose in the cytoplasm. Alpha-Glucosidase (EC 3.2.1.20), encoded by ERR2230111.contigs.RAST.CDS.4195 or ERR2230111.contigs.RAST.CDS.1194 or ERR2230111.contigs.RAST.CDS.4281 or ERR2230111.contigs.RAST.CDS.2928 or ERR2230111.contigs.RAST.CDS.3719 or ERR2230111.contigs.RAST.CDS.4209 or ERR2230111.contigs.RAST.CDS.87. KEGG R00028; MetaNetX MNXR101350.
- Acetyl-CoA + Maltose ⇌ Acetyl-maltose + Coenzyme A in the cytoplasm. maltose O-acetyltransferase (EC 2.3.1.79), encoded by ERR2230111.contigs.RAST.CDS.1904. MetaNetX MNXR3392.
- Water + Trehalose → 2 D-glucose in the cytoplasm. Alpha, Alpha-Trehalase (EC 3.2.1.28), no gene assigned. KEGG R06103; MetaNetX MNXR95163.

Genes: ERR2230111.contigs.RAST.CDS.766, ERR2230111.contigs.RAST.CDS.2140, ERR2230111.contigs.RAST.CDS.769, ERR2230111.contigs.RAST.CDS.1810, ERR2230111.contigs.RAST.CDS.1289, ERR2230111.contigs.RAST.CDS.4195, ERR2230111.contigs.RAST.CDS.1194, ERR2230111.contigs.RAST.CDS.4281, ERR2230111.contigs.RAST.CDS.2928, ERR2230111.contigs.RAST.CDS.3719, ERR2230111.contigs.RAST.CDS.4209, ERR2230111.contigs.RAST.CDS.87, ERR2230111.contigs.RAST.CDS.1904